Organism: Davidia involucrata
Source: MapMan bin assignment (PLAZA 5.0)

Genes assigned to this bin (2):
- Dinv13072
- Dinv44718

MapMan bin: Photosynthesis > photophosphorylation > ATP synthase complex > peripheral CF1 subcomplex > subunit delta
Identifier: 1.1.9.2.4
Parent bin: Photosynthesis > photophosphorylation > ATP synthase complex > peripheral CF1 subcomplex
